Organism: Spraguea lophii 42_110. Proteins placed by automatic annotation (unreviewed entries).

Sub-pathway: S-adenosyl-L-methionine from L-methionine
Step 1 of 1: methionine adenosyltransferase (EC 2.5.1.6). Genes: SLOPH_1599 (S7XSK7)
  L-methionine + ATP + H2O = S-adenosyl-L-methionine + phosphate + diphosphate [RHEA:21080]

Pathway: S-adenosyl-L-methionine biosynthesis (amino-acid biosynthesis) in Spraguea lophii 42_110.
